beta-Alanine metabolism in Eremothecium sinecaudum
Subsystem of ecModel_batch_improved (Yeast-Species-GEMs, ec_Eremothecium_sinecaudum_GEM), a genome-scale metabolic model of Eremothecium sinecaudum. It holds 20 reactions and 9 genes.

- acetaldehyde + H2O + NADP(+) → acetate + 2 H+ + NADPH in the cytoplasm. aldehyde dehydrogenase (acetaldehyde, NADP) (EC 1.2.1.4), encoded by A0A0X8HR92_9SACH.
- acetaldehyde + H2O + NAD → acetate + 2 H+ + NADH in the mitochondrion. aldehyde dehydrogenase (acetylaldehyde, NAD) (EC 1.2.1.5), encoded by A0A0X8HR92_9SACH.
- acetaldehyde + H2O + NADP(+) → acetate + 2 H+ + NADPH in the mitochondrion. aldehyde dehydrogenase (acetylaldehyde, NADP) (EC 1.2.1.5), encoded by A0A0X8HR92_9SACH.
- H2O + indol-3-ylacetaldehyde + NAD → 2 H+ + indole-3-acetate + NADH in the mitochondrion. aldehyde dehydrogenase (indole-3-acetaldehyde, NAD) (EC 1.2.1.5), encoded by A0A0X8HR92_9SACH.
- H2O + indol-3-ylacetaldehyde + NADP(+) → 2 H+ + indole-3-acetate + NADPH in the cytoplasm. aldehyde dehydrogenase (indole-3-acetaldehyde, NADP) (EC 1.2.1.4), encoded by A0A0X8HR92_9SACH.
- H2O + indol-3-ylacetaldehyde + NADP(+) → 2 H+ + indole-3-acetate + NADPH in the mitochondrion. aldehyde dehydrogenase (indole-3-acetaldehyde, NADP) (EC 1.2.1.5), encoded by A0A0X8HR92_9SACH.
- H2O + NAD + phenylacetaldehyde → 2 H+ + NADH + phenylacetic acid in the cytoplasm. aldehyde dehydrogenase (phenylacetaldehyde, NAD) (EC 1.2.1.3), encoded by A0A0X8HRE3_9SACH.
- 4-aminobutanal + H2O + NAD → gamma-aminobutyrate + 2 H+ + NADH in the mitochondrion. Aminobutyraldehyde dehydrogenase (EC 1.2.1.5), encoded by A0A0X8HR92_9SACH.
- H2O + N(1)-acetylspermine + oxygen → 3-aminopropanal + hydrogen peroxide + N(1)-acetylspermidine in the cytoplasm. poylamine oxidase (EC 1.5.3.17), encoded by A0A109UW54_9SACH.
- 3-aminopropanal + H2O + NAD → beta-alanine + 2 H+ + NADH in the cytoplasm. aldehyde dehydrogenase (3-aminopropanal, NAD) (EC 1.2.1.3), encoded by A0A0X8HRE3_9SACH.
- (R)-pantoate + ATP + beta-alanine → pmet_r_0843 in the cytoplasm. pantothenate synthase (arm), encoded by A0A109UXV8_9SACH or A0A0X8HX04_9SACH or A0A0X8HTB5_9SACH or A0A120K2G4_9SACH or A0A109UZH5_9SACH.
- pmet_r_0843 + 4.1459e-08 prot_A0A109UXV8 → (R)-pantothenate + AMP + diphosphate + H+ in the cytoplasm. pantothenate synthase (No1), encoded by A0A109UXV8_9SACH.
- pmet_r_0843 + 4.1459e-08 prot_A0A0X8HX04 → (R)-pantothenate + AMP + diphosphate + H+ in the cytoplasm. pantothenate synthase (No2), encoded by A0A0X8HX04_9SACH.
- pmet_r_0843 + 4.1459e-08 prot_A0A0X8HTB5 → (R)-pantothenate + AMP + diphosphate + H+ in the cytoplasm. pantothenate synthase (No3), encoded by A0A0X8HTB5_9SACH.
- pmet_r_0843 + 4.1459e-08 prot_A0A120K2G4 → (R)-pantothenate + AMP + diphosphate + H+ in the cytoplasm. pantothenate synthase (No4), encoded by A0A120K2G4_9SACH.
- pmet_r_0843 + 4.1459e-08 prot_A0A109UZH5 → (R)-pantothenate + AMP + diphosphate + H+ in the cytoplasm. pantothenate synthase (No5), encoded by A0A109UZH5_9SACH.
- H2O + N(1)-acetylspermidine + oxygen → 3-aminopropanal + hydrogen peroxide + N-acetylputrescine in the cytoplasm. polyamine oxidase (EC 1.5.3.17), encoded by A0A109UW54_9SACH.
- H2O + oxygen + spermine → 3-aminopropanal + hydrogen peroxide + spermidine in the cytoplasm. poylamine oxidase (EC 1.5.3.17), encoded by A0A109UW54_9SACH.
- putrescine + S-adenosylmethioninamine → 5'-S-methyl-5'-thioadenosine + H+ + spermidine in the cytoplasm. spermidine synthase (EC 2.5.1.16), encoded by A0A109UWB7_9SACH.
- acetaldehyde + H2O + NAD → acetate + H+ + NADH in the cytoplasm. acetaldehyde dehydrogenase (EC 1.2.1.3), encoded by A0A0X8HRE3_9SACH or A0A0X8HR92_9SACH.

Genes: A0A0X8HRE3_9SACH, A0A0X8HR92_9SACH, A0A109UW54_9SACH, A0A109UWB7_9SACH, A0A109UXV8_9SACH, A0A0X8HX04_9SACH, A0A0X8HTB5_9SACH, A0A120K2G4_9SACH, A0A109UZH5_9SACH